Pathway: Nitrogen metabolism - Clostridium gelidum
KEGG pathway cgel00910
Organism: Clostridium gelidum (Prokaryotes > Bacteria > Clostridia > Clostridium)
Projected from a reference pathway through KEGG orthologs, so not all of it need apply to this organism.
Class: Metabolism > Energy metabolism

[Reactions]
- Nitrogen => Ammonia. 16 ATP + Nitrogen + 8 Reduced ferredoxin + 8 H+ + 16 H2O <=> 16 Orthophosphate + 16 ADP + 8 Oxidized ferredoxin + 2 Ammonia + Hydrogen (R05185, EC 1.18.6.1). Catalysed by nitrogenase molybdenum-iron protein alpha chain: nifD (psyc5s11_35490); nitrogenase iron protein NifH: nifH (psyc5s11_35520); nitrogenase molybdenum-iron protein beta chain: nifK (psyc5s11_35480).
- Nitrite => Ammonia. Ammonia + 2 H2O + 6 Oxidized ferredoxin <=> Nitrite + 6 Reduced ferredoxin + 6 H+ (R00790, EC 1.7.7.1). Catalysed by ferredoxin-nitrite reductase: psyc5s11_28020.
- Carbamoyl phosphate => Carbamate. ATP + Carbamate <=> ADP + Carbamoyl phosphate (R01395, EC 2.7.2.2). Catalysed by carbamate kinase: yqeA (psyc5s11_25530).
- Ammonia => L-Glutamine. ATP + L-Glutamate + Ammonia <=> ADP + Orthophosphate + L-Glutamine (R00253, EC 6.3.1.2). Catalysed by glutamine synthetase: psyc5s11_13190, glnA (psyc5s11_13240).
- L-Glutamate <=> Ammonia. L-Glutamate + NADP+ + H2O <=> 2-Oxoglutarate + Ammonia + NADPH + H+ (R00248, EC 1.4.1.13). Catalysed by glutamate synthase (NADPH) large chain: psyc5s11_13210; glutamate synthase (NADPH) small chain: aspB_1 (psyc5s11_09510), psyc5s11_10080, psyc5s11_13220, aspB_2 (psyc5s11_38740).
- L-Glutamine => L-Glutamate. 2 L-Glutamate + NADP+ <=> L-Glutamine + 2-Oxoglutarate + NADPH + H+ (R00114, EC 1.4.1.13). Catalysed by glutamate synthase (NADPH) large chain: psyc5s11_13210; glutamate synthase (NADPH) small chain: aspB_1, psyc5s11_10080, psyc5s11_13220, aspB_2.
- CO2 => HCO3-. HCO3- + H+ <=> CO2 + H2O (R10092, EC 4.2.1.1). Catalysed by carbonic anhydrase: cynT (psyc5s11_48360).
- Hydroxylamine => Ammonia. Ammonia + NAD+ + H2O <=> Hydroxylamine + NADH + H+ (R00143, EC 1.7.99.1). Catalysed by hydroxylamine reductase: hcp_1 (psyc5s11_12210), psyc5s11_27690, hcp2 (psyc5s11_27750), hcp_2 (psyc5s11_27760).
- 2-Nitropropane => Nitrite. Ethylnitronate + Oxygen + Reduced FMN <=> Acetaldehyde + Nitrite + FMN + H2O (R00025, EC 1.13.12.16). Catalysed by nitronate monooxygenase: psyc5s11_49820.

[Other genes on the map]
- psyc5s11_25050: MFS transporter [K02575]

[Modules complete in this genome]
- Nitrogen fixation, nitrogen => ammonia (M00175)
